Pentose and glucuronate interconversions - Paracoccus pantotrophus
KEGG pathway ppan00040
Organism: Paracoccus pantotrophus (Prokaryotes > Bacteria > Alphaproteobacteria > Paracoccus)
Projected from a reference pathway through KEGG orthologs, so not all of it need apply to this organism.
Class: Metabolism > Carbohydrate metabolism

## Reactions
- Xylitol <=> D-Xylulose. Xylitol + NAD+ <=> D-Xylulose + NADH + H+ (R01896, EC 1.1.1.9). Catalysed by D-xylulose reductase: ESD82_13270.
- D-Xylulose <=> D-Xylulose 5-phosphate. ATP + D-Xylulose <=> ADP + D-Xylulose 5-phosphate (R01639, EC 2.7.1.17). Catalysed by xylulokinase: xylB (ESD82_07600), xylB (ESD82_13275), ESD82_13640.
- D-Glucose 1-phosphate => UDP-glucose. UTP + D-Glucose 1-phosphate <=> Diphosphate + UDP-glucose (R00289, EC 2.7.7.9). Catalysed by UTP--glucose-1-phosphate uridylyltransferase: ESD82_18735.
- D-Fructuronate <=> D-Mannonate. D-Mannonate + NAD+ <=> D-Fructuronate + NADH + H+ (R02454, EC 1.1.1.57). Catalysed by fructuronate reductase: ESD82_10315.
- D-Mannonate <=> 2-Dehydro-3-deoxy-D-gluconate. D-Mannonate <=> 2-Dehydro-3-deoxy-D-gluconate + H2O (R05606, EC 4.2.1.8). Catalysed by mannonate dehydratase: uxuA (ESD82_10310).
- D-Tagaturonate => D-Altronate. D-Altronate + NAD+ <=> D-Tagaturonate + NADH + H+ (R02555, EC 1.1.1.58). Catalysed by tagaturonate reductase: ESD82_14405.
- L-Xylulose <=> L-Lyxose (R01906, EC 5.3.1.-). Catalysed by L-rhamnose isomerase / sugar isomerase: rhaI (ESD82_16495).
- 2,5-Dioxopentanoate => 2-Oxoglutarate. 2,5-Dioxopentanoate + NADP+ + H2O <=> 2-Oxoglutarate + NADPH + H+ (R00264, EC 1.2.1.26). Catalysed by 2,5-dioxopentanoate dehydrogenase: ESD82_07565, ESD82_09050.
- D-Xylulose <=> D-Lyxose (R01898, EC 5.3.1.15). Catalysed by D-lyxose ketol-isomerase: ESD82_04115.
- D-Ribulose 5-phosphate <=> D-Xylulose 5-phosphate (R01529, EC 5.1.3.1). Catalysed by ribulose-phosphate 3-epimerase: ESD82_11315.
- D-Ribulose <=> D-Ribulose 5-phosphate. ATP + D-Ribulose <=> ADP + D-Ribulose 5-phosphate (R01526, EC 2.7.1.47). Catalysed by D-ribulokinase: ESD82_03270, ESD82_13305.
- Ribitol <=> D-Ribulose. Ribitol + NAD+ <=> D-Ribulose + NADH + H+ (R01895, EC 1.1.1.56). Catalysed by ribitol 2-dehydrogenase: ESD82_13300.
